Galactose metabolism - Ahaetulla prasina (Asian vine snake)
KEGG pathway apri00052
Organism: Ahaetulla prasina (Asian vine snake) (Eukaryotes > Animals > Reptiles > Squamata)
Projected from a reference pathway through KEGG orthologs, so not all of it need apply to this organism.
Class: Metabolism > Carbohydrate metabolism

Galactose degradation, Leloir pathway, galactose => alpha-D-glucose-1P (module M00632, complete in this genome):
1) D-Galactose <=> alpha-D-Galactose (R10619, EC 5.1.3.3). Catalysed by aldose 1-epimerase: GALM (131189148).
2) alpha-D-Galactose => alpha-D-Galactose 1-phosphate. ATP + alpha-D-Galactose <=> ADP + alpha-D-Galactose 1-phosphate (R01092, EC 2.7.1.6). Catalysed by galactokinase: GALK1 (131189935).
3) alpha-D-Galactose 1-phosphate + UDP-glucose <=> UDP-alpha-D-galactose + D-Glucose 1-phosphate. UDP-glucose + alpha-D-Galactose 1-phosphate <=> D-Glucose 1-phosphate + UDP-alpha-D-galactose (R00955, EC 2.7.7.12). Catalysed by UDPglucose--hexose-1-phosphate uridylyltransferase: GALT (131192870).
4) UDP-alpha-D-galactose <=> UDP-glucose. UDP-glucose <=> UDP-alpha-D-galactose (R00291, EC 5.1.3.2). Catalysed by UDP-glucose 4-epimerase: GALE (131204314).

Further reactions:
* D-Galactose <=> Galactitol. D-Galactose + NADH + H+ <=> Galactitol + NAD+ (R01093, EC 1.1.1.21). Catalysed by aldehyde reductase: 131202316.
* D-Tagatose 6-phosphate <=> D-Tagatose 1,6-bisphosphate. D-Tagatose 6-phosphate + ATP <=> D-Tagatose 1,6-bisphosphate + ADP (R03236, EC 2.7.1.11). Catalysed by 6-phosphofructokinase 1: 131193693, PFKP (131198812), PFKL (131200854).
* D-Tagatose 6-phosphate <=> D-Tagatose 1,6-bisphosphate. CTP + D-Tagatose 6-phosphate <=> CDP + D-Tagatose 1,6-bisphosphate (R03237, EC 2.7.1.11). Catalysed by 6-phosphofructokinase 1: 131193693, PFKP, PFKL.
* D-Tagatose 6-phosphate <=> D-Tagatose 1,6-bisphosphate. UTP + D-Tagatose 6-phosphate <=> UDP + D-Tagatose 1,6-bisphosphate (R03238, EC 2.7.1.11). Catalysed by 6-phosphofructokinase 1: 131193693, PFKP, PFKL.
* D-Tagatose 6-phosphate <=> D-Tagatose 1,6-bisphosphate. ITP + D-Tagatose 6-phosphate <=> IDP + D-Tagatose 1,6-bisphosphate (R03239, EC 2.7.1.11). Catalysed by 6-phosphofructokinase 1: 131193693, PFKP, PFKL.
* D-Galactose <=> Galactitol. D-Galactose + NADPH + H+ <=> Galactitol + NADP+ (R01095, EC 1.1.1.21). Catalysed by aldehyde reductase: 131202316.
* UDP-alpha-D-galactose => Lactose. UDP-alpha-D-galactose + D-Glucose <=> UDP + Lactose (R00503, EC 2.4.1.22). Catalysed by beta-1,4-galactosyltransferase 1: 131189543; beta-1,4-galactosyltransferase 2: B4GALT2 (131194080).
* Lactose => alpha-D-Glucose + D-Galactose. Lactose + H2O <=> alpha-D-Glucose + D-Galactose (R01678, EC 3.2.1.108, 3.2.1.23). Catalysed by lactase-phlorizin hydrolase: LCT (131203696); beta-galactosidase: GLB1 (131198846).
* alpha-D-Glucose <=> alpha-D-Glucose 6-phosphate. ATP + alpha-D-Glucose <=> ADP + alpha-D-Glucose 6-phosphate (R01786, EC 2.7.1.1, 2.7.1.2). Catalysed by hexokinase: HK3 (131190511), HK1 (131200382), 131200385, 131204054; glucokinase: GCK (131203815).
* alpha-D-Glucose 6-phosphate <=> alpha-D-Glucose. alpha-D-Glucose 6-phosphate + H2O <=> alpha-D-Glucose + Orthophosphate (R01788, EC 3.1.3.9). Catalysed by glucose-6-phosphatase: G6PC1 (131197191), 131198200, G6PC3 (131198621).
* alpha-D-Galactosyl-(1->3)-1D-myo-inositol <=> D-Galactose + myo-Inositol. alpha-D-Galactosyl-(1->3)-1D-myo-inositol + H2O <=> myo-Inositol + D-Galactose (R01194, EC 3.2.1.22). Catalysed by alpha-galactosidase: GLA (131205154).
* Raffinose => Sucrose. Raffinose + H2O <=> D-Galactose + Sucrose (R01103, EC 3.2.1.22). Catalysed by alpha-galactosidase: GLA.
* Sucrose => D-Glucose + D-Fructose. Sucrose + H2O <=> D-Fructose + D-Glucose (R00801, EC 3.2.1.20). Catalysed by maltase-glucoamylase: SI (131201324); lysosomal alpha-glucosidase: 131184976, GAA (131192071); neutral alpha-glucosidase C: GANC (131187588).
* Melibiose => D-Galactose + D-Glucose. Melibiose + H2O <=> D-Galactose + D-Glucose (R01101, EC 3.2.1.22). Catalysed by alpha-galactosidase: GLA.
* Stachyose => D-Galactose + Raffinose. Stachyose + H2O <=> Raffinose + D-Galactose (R03634, EC 3.2.1.22). Catalysed by alpha-galactosidase: GLA.
* D-Gal alpha 1->6D-Gal alpha 1->6D-Glucose => Melibiose + D-Galactose. D-Gal alpha 1->6D-Gal alpha 1->6D-Glucose + H2O <=> D-Galactose + Melibiose (R05549, EC 3.2.1.22). Catalysed by alpha-galactosidase: GLA.
* D-Glucose 1-phosphate <=> alpha-D-Glucose 6-phosphate (R00959, EC 5.4.2.2). Catalysed by phosphoglucomutase: PGM1 (131196130); phosphoglucomutase / phosphopentomutase: PGM2 (131203554).
* 3-beta-D-Galactosyl-sn-glycerol <=> Glycerol + D-Galactose. 3-beta-D-Galactosyl-sn-glycerol + H2O <=> D-Galactose + Glycerol (R01104, EC 3.2.1.22). Catalysed by alpha-galactosidase: GLA.
* Epimelibiose <=> D-Mannose + D-Galactose. Epimelibiose + H2O <=> D-Mannose + D-Galactose (R01329, EC 3.2.1.22). Catalysed by alpha-galactosidase: GLA.
* Melibiitol <=> D-Sorbitol + D-Galactose. Melibiitol + H2O <=> D-Sorbitol + D-Galactose (R02926, EC 3.2.1.22). Catalysed by alpha-galactosidase: GLA.

Modules complete in this genome:
* Galactose degradation, Leloir pathway, galactose => alpha-D-glucose-1P (M00632)
* UDP-Gal biosynthesis, Gal => UDP-Gal (M00554)
